Butanoate metabolism - Acetobacter vaccinii
KEGG pathway acek00650
Organism: Acetobacter vaccinii (Prokaryotes > Bacteria > Alphaproteobacteria > Acetobacter)
Genes are placed on KEGG's reference pathway by orthology. The organism may not use every step.
Class: Metabolism > Carbohydrate metabolism

[GABA (gamma-Aminobutyrate) shunt (module M00027, complete in this genome)]
1. L-Glutamate => 4-Aminobutanoate. L-Glutamate <=> 4-Aminobutanoate + CO2 (R00261, EC 4.1.1.15). Catalysed by glutamate decarboxylase: FLP30_01645.
2. 4-Aminobutanoate <=> Succinate semialdehyde. 4-Aminobutanoate + 2-Oxoglutarate <=> Succinate semialdehyde + L-Glutamate (R01648, EC 2.6.1.19). Catalysed by 4-aminobutyrate aminotransferase / (S)-3-amino-2-methylpropionate transaminase / 5-aminovalerate transaminase: gabT (FLP30_05370).
3. Succinate semialdehyde => Succinate. Succinate semialdehyde + NAD+ + H2O <=> Succinate + NADH + H+ (R00713, EC 1.2.1.16). Catalysed by succinate-semialdehyde dehydrogenase / glutarate-semialdehyde dehydrogenase: FLP30_11530, FLP30_11635, FLP30_03060, FLP30_05570, FLP30_06835. Alternatively: Succinate semialdehyde + NADP+ + H2O <=> Succinate + NADPH + H+ (R00714, EC 1.2.1.16, 1.2.1.79). Catalysed by succinate-semialdehyde dehydrogenase / glutarate-semialdehyde dehydrogenase: FLP30_11530, FLP30_11635, FLP30_03060, FLP30_05570, FLP30_06835.

[Further reactions]
- Succinate <=> Fumarate. Quinone + Succinate <=> Hydroquinone + Fumarate (R02164, EC 1.3.5.1). Catalysed by succinate dehydrogenase flavoprotein subunit: FLP30_03020; succinate dehydrogenase iron-sulfur subunit: FLP30_03015; succinate dehydrogenase cytochrome b subunit: sdhC (FLP30_03030); succinate dehydrogenase membrane anchor subunit: sdhD (FLP30_03025).
- Pyruvate => (S)-2-Acetolactate. (S)-2-Acetolactate + CO2 <=> 2 Pyruvate (R00226, EC 2.2.1.6). Catalysed by acetolactate synthase I/II/III large subunit: ilvB (FLP30_08260); acetolactate synthase I/III small subunit: ilvN (FLP30_08265).
- (R)-Acetoin <=> (R,R)-Butane-2,3-diol. (R,R)-Butane-2,3-diol + NAD+ <=> (R)-Acetoin + NADH + H+ (R02946, EC 1.1.1.4). Catalysed by meso-butanediol dehydrogenase / (S,S)-butanediol dehydrogenase / diacetyl reductase: FLP30_04110.
- Diacetyl => (R)-Acetoin. (R)-Acetoin + NAD+ <=> Diacetyl + NADH + H+ (R02855, EC 1.1.1.303). Catalysed by meso-butanediol dehydrogenase / (S,S)-butanediol dehydrogenase / diacetyl reductase: FLP30_04110.
- Diacetyl => (S)-Acetoin. Diacetyl + NADH + H+ <=> (S)-Acetoin + NAD+ (R09078, EC 1.1.1.304). Catalysed by meso-butanediol dehydrogenase / (S,S)-butanediol dehydrogenase / diacetyl reductase: FLP30_04110.
- (S)-Acetoin <=> (S,S)-Butane-2,3-diol. (S,S)-Butane-2,3-diol + NAD+ <=> (S)-Acetoin + NADH + H+ (R03707, EC 1.1.1.76). Catalysed by meso-butanediol dehydrogenase / (S,S)-butanediol dehydrogenase / diacetyl reductase: FLP30_04110.
- Succinyl-CoA <=> Succinate. Succinyl-CoA + Acetate <=> Acetyl-CoA + Succinate (R10343, EC 2.8.3.18). Catalysed by succinyl-CoA:acetate CoA-transferase: FLP30_09595, FLP30_12465.
- meso-2,3-Butanediol <=> (R)-Acetoin. meso-2,3-Butanediol + NAD+ <=> (R)-Acetoin + NADH + H+ (R10505, EC 1.1.1.-). Catalysed by meso-butanediol dehydrogenase / (S,S)-butanediol dehydrogenase / diacetyl reductase: FLP30_04110.

[Compounds on the reference map, across all species]
Pyruvate; Acetyl-CoA; L-Glutamate; 2-Oxoglutarate; Succinate; Succinyl-CoA; Fumarate; Methanol; Butanoyl-CoA; Acetoacetate; Acetone; Succinate semialdehyde; Butanoic acid; Acetoacetyl-CoA; 4-Aminobutanoate; (S)-3-Hydroxy-3-methylglutaryl-CoA; (R)-Malate; Diacetyl; (R)-Acetoin; Crotonoyl-CoA; 4-Hydroxybutanoic acid; (R)-3-Hydroxybutanoate; (S)-3-Hydroxybutanoyl-CoA; Maleic acid; Butanal; (S)-Acetoin; Propan-2-ol; Vinylacetyl-CoA; Glutaconyl-1-CoA; Butanoylphosphate; 2-Hydroxyglutarate; (R,R)-Butane-2,3-diol; (S,S)-Butane-2,3-diol; 2-Hydroxyglutaryl-CoA; (R)-3-Hydroxybutanoyl-CoA; (R)-3-((R)-3-Hydroxybutanoyloxy)butanoate; (S)-2-Acetolactate; 1-Butanol; Poly-beta-hydroxybutyrate; 3-Butynoate; 3-Butyn-1-al; 3-Butyn-1-ol; 4-Hydroxybutyryl-CoA; Methyl acetate; meso-2,3-Butanediol; Propane; Butane

[Modules complete in this genome]
- GABA (gamma-Aminobutyrate) shunt (M00027)

[Related pathways]
- Glycolysis / Gluconeogenesis; Citrate cycle (TCA cycle); Alanine, aspartate and glutamate metabolism; Arginine and proline metabolism; Pyruvate metabolism; Vitamin B6 metabolism
